# Renal-Hepatic-Pancreatic Dysplasia 1

Organism: Mus musculus
Source: Rat Genome Database disease ontology annotations
Evidence codes: ISO sequence orthology

Genes annotated directly (1):
- Nphp3 (nephronophthisis 3 (adolescent)): ISO from OMIM

Identifier: DOID:9001991
Synonyms: RHPD1
Parent terms: is a renal-hepatic-pancreatic dysplasia; is a Dandy-Walker syndrome
